One subsystem of AGORA2 Paenibacillus graminis RSA19, a genome-scale metabolic model of Paenibacillus graminis RSA19, version 2.01: 23 reactions and 20 genes.
Reactions are grouped by the subsystem they have in other AGORA2 strains.

- chorismate + L-glutamine → 4-amino-4-deoxychorismate + L-glutamate in the cytoplasm. 4-amino-4-deoxychorismate synthase (EC 2.6.1.85), encoded by Paenibacillus_graminis_RSA19.RAST.CDS.7297 or Paenibacillus_graminis_RSA19.RAST.CDS.7297 or Paenibacillus_graminis_RSA19.RAST.CDS.7296.
- 4-amino-4-deoxychorismate → 4-Aminobenzoate + H+ + Pyruvate in the cytoplasm. 4-aminobenzoate synthase (EC 4.1.3.38), encoded by Paenibacillus_graminis_RSA19.RAST.CDS.7298.
- 2-Amino-4-hydroxy-6-hydroxymethyl-7,8-dihydropteridine + 4-Aminobenzoate → Dihydropteroate + H2O in the cytoplasm. dihydropteroate synthase (EC 2.5.1.15), encoded by Paenibacillus_graminis_RSA19.RAST.CDS.7299.
- ATP + Dihydropteroate + L-glutamate → ADP + 7,8-Dihydrofolate + H+ + phosphate in the cytoplasm. dihydrofolate synthase (EC 6.3.2.12), encoded by Paenibacillus_graminis_RSA19.RAST.CDS.5478 and Paenibacillus_graminis_RSA19.RAST.CDS.5478.
- 7,8-Dihydrofolate + NADP+ ⇌ Folate + NADPH in the cytoplasm. dihydrofolate reductase (EC 1.5.1.3), encoded by Paenibacillus_graminis_RSA19.RAST.CDS.3800.
- 7,8-Dihydrofolate + H+ + NADPH ⇌ NADP+ + 5,6,7,8-Tetrahydrofolate in the cytoplasm. Dihydrofolate Reductase (EC 1.5.1.3), encoded by Paenibacillus_graminis_RSA19.RAST.CDS.3800.
- ATP + L-glutamate + 5,6,7,8-Tetrahydrofolate → ADP + H+ + phosphate + Tetrahydrofolyl-[Glu](2) in the cytoplasm. TetrahydrofolateL-glutamate gamma-ligase (ADP-forming) (EC 6.3.2.17), encoded by Paenibacillus_graminis_RSA19.RAST.CDS.5478 and Paenibacillus_graminis_RSA19.RAST.CDS.5478.
- ATP + Formate + 5,6,7,8-Tetrahydrofolate → 10-Formyltetrahydrofolate + ADP + phosphate in the cytoplasm. Formate-Tetrahydrofolate Ligase (EC 6.3.2.17), encoded by Paenibacillus_graminis_RSA19.RAST.CDS.146 or Paenibacillus_graminis_RSA19.RAST.CDS.5159.
- 10-Formyltetrahydrofolate + ATP + 4 L-glutamate → 10-formyltetrahydrofolate-[Glu](5) + ADP + 3 H2O + H+ + phosphate in the cytoplasm. Folylpolyglutamate Synthetase (10Fthf) (EC 6.3.2.17), encoded by Paenibacillus_graminis_RSA19.RAST.CDS.5478 and Paenibacillus_graminis_RSA19.RAST.CDS.5478.
- 10-Formyltetrahydrofolate + H2O → Formate + H+ + 5,6,7,8-Tetrahydrofolate in the cytoplasm. formyltetrahydrofolate deformylase (EC 3.5.1.10), encoded by Paenibacillus_graminis_RSA19.RAST.CDS.2360.
- H2O + 5,10-Methenyltetrahydrofolate ⇌ 10-Formyltetrahydrofolate + H+ in the cytoplasm. Methenyltetrahydrofolate Cyclohydrolase (EC 3.5.4.9), encoded by Paenibacillus_graminis_RSA19.RAST.CDS.146 or Paenibacillus_graminis_RSA19.RAST.CDS.5159 or (Paenibacillus_graminis_RSA19.RAST.CDS.4796 and Paenibacillus_graminis_RSA19.RAST.CDS.4796).
- 2-Amino-4-hydroxy-6-hydroxymethyl-7,8-dihydropteridine diphosphate + 4-Aminobenzoate → Dihydropteroate + Diphosphate in the cytoplasm. dihydropteroate synthase (EC 2.5.1.15), encoded by Paenibacillus_graminis_RSA19.RAST.CDS.7299.
- 7,8-dihydroneopterin 3-triphosphate(4-) + 3 H2O → Dihydroneopterin + 2 H+ + 3 phosphate in the cytoplasm. alkaline phosphatase (Dihydroneopterin) (EC 3.1.3.1), encoded by Paenibacillus_graminis_RSA19.RAST.CDS.4644 or Paenibacillus_graminis_RSA19.RAST.CDS.2683 or Paenibacillus_graminis_RSA19.RAST.CDS.2218.
- Dihydroneopterin → 2-Amino-4-hydroxy-6-hydroxymethyl-7,8-dihydropteridine + glycolaldehyde in the cytoplasm. dihydroneopterin aldolase (EC 4.1.2.25), encoded by Paenibacillus_graminis_RSA19.RAST.CDS.7300.
- 2-Amino-4-hydroxy-6-hydroxymethyl-7,8-dihydropteridine + ATP → 2-Amino-4-hydroxy-6-hydroxymethyl-7,8-dihydropteridine diphosphate + AMP + H+ in the cytoplasm. 2-amino-4-hydroxy-6-hydroxymethyldihydropteridine diphosphokinase (EC 2.7.6.3), encoded by Paenibacillus_graminis_RSA19.RAST.CDS.7301 or Paenibacillus_graminis_RSA19.RAST.CDS.4706.
- meso-2,6-Diaminoheptanedioate + H2O + NADP+ ⇌ H+ + L-2-Amino-6-oxopimelate + NADPH + Ammonium in the cytoplasm. Meso-diaminopimelate D-dehydrogenase (EC 1.4.1.16), encoded by Paenibacillus_graminis_RSA19.RAST.CDS.1318.
- 5-formyltetrahydrofolate(2-) + ATP → ADP + 5,10-Methenyltetrahydrofolate + phosphate in the cytoplasm. 5-Formethyltetrahydrofolate Cyclo-Ligase (EC 6.3.3.2), encoded by Paenibacillus_graminis_RSA19.RAST.CDS.6896.
- 5,10-Methylenetetrahydrofolate + NADP+ ⇌ 5,10-Methenyltetrahydrofolate + NADPH in the cytoplasm. Methylenetetrahydrofolate Dehydrogenase (NADP) (EC 1.5.1.5), encoded by Paenibacillus_graminis_RSA19.RAST.CDS.4796 and Paenibacillus_graminis_RSA19.RAST.CDS.4796.
- 5-Methyltetrahydrofolate + NADP+ ⇌ 2 H+ + 5,10-Methylenetetrahydrofolate + NADPH in the cytoplasm. methylenetetrahydrofolate reductase NADPH2 (EC 1.5.1.20), encoded by Paenibacillus_graminis_RSA19.RAST.CDS.1528.
- GTP + H2O → Formamidopyrimidine nucleoside triphosphate in the cytoplasm. GTP 7, 8-8, 9-Dihydrolase (EC 3.5.4.16), encoded by Paenibacillus_graminis_RSA19.RAST.CDS.1116.
- Formamidopyrimidine nucleoside triphosphate + H2O → 2,5-Diaminopyrimidine nucleoside triphosphate + Formate + H+ in the cytoplasm. Formamidopyrimidine Nucleoside Triphosphate 7, 8-8, 9-Dihydrolase (EC 3.5.4.16), encoded by Paenibacillus_graminis_RSA19.RAST.CDS.1116.
- 2,5-Diaminopyrimidine nucleoside triphosphate → 2,5-Diamino-6-(5-triphosphoryl-3,4-trihydroxy-2-oxopentyl)- amino-4-oxopyrimidine in the cytoplasm. GTP 7, 8-8, 9-Dihydrolase (EC 3.5.4.16), encoded by Paenibacillus_graminis_RSA19.RAST.CDS.1116.
- 7,8-dihydroneopterin 3-triphosphate(4-) + H2O → 2,5-Diamino-6-(5-triphosphoryl-3,4-trihydroxy-2-oxopentyl)- amino-4-oxopyrimidine in the cytoplasm. 2-Amino-4-Hydroxy-6- (Erythro-1, 2, 3-Trihydroxypropyl) Dihydropteridine Triphosphate 7, 8-8, 9-Dihydrolase (EC 3.5.4.16), encoded by Paenibacillus_graminis_RSA19.RAST.CDS.1116.

Subsystem: Folate metabolism